A KEGG organism pathway
Organism: Sphingorhabdus lutea (Prokaryotes > Bacteria > Alphaproteobacteria > Sphingorhabdus)
Projected from a reference pathway through KEGG orthologs, so not all of it need apply to this organism.

Reaction sequence 1:
(1) 5-Phospho-alpha-D-ribose 1-diphosphate <=> 1-(5-Phospho-D-ribosyl)-ATP. 1-(5-Phospho-D-ribosyl)-ATP + Diphosphate <=> ATP + 5-Phospho-alpha-D-ribose 1-diphosphate (R01071, EC 2.4.2.17). Catalysed by ATP phosphoribosyltransferase: LPB140_10515; ATP phosphoribosyltransferase regulatory subunit: LPB140_11360.
(2) 1-(5-Phospho-D-ribosyl)-ATP => Phosphoribosyl-AMP. 1-(5-Phospho-D-ribosyl)-ATP + H2O <=> Phosphoribosyl-AMP + Diphosphate (R04035, EC 3.6.1.31). Catalysed by phosphoribosyl-ATP pyrophosphohydrolase: LPB140_04475.
(3) Phosphoribosyl-AMP => 5-(5-Phospho-D-ribosylaminoformimino)-1-(5-phosphoribosyl)-imidazole-4-carboxamide. Phosphoribosyl-AMP + H2O <=> 5-(5-Phospho-D-ribosylaminoformimino)-1-(5-phosphoribosyl)-imidazole-4-carboxamide (R04037, EC 3.5.4.19). Catalysed by phosphoribosyl-AMP cyclohydrolase: LPB140_08420.
(4) 5-(5-Phospho-D-ribosylaminoformimino)-1-(5-phosphoribosyl)-imidazole-4-carboxamide <=> N-(5'-Phospho-D-1'-ribulosylformimino)-5-amino-1-(5''-phospho-D-ribosyl)-4-imidazolecarboxamide (R04640, EC 5.3.1.16). Catalysed by phosphoribosylformimino-5-aminoimidazole carboxamide ribotide isomerase: LPB140_05190.
(5) N-(5'-Phospho-D-1'-ribulosylformimino)-5-amino-1-(5''-phospho-D-ribosyl)-4-imidazolecarboxamide => D-erythro-1-(Imidazol-4-yl)glycerol 3-phosphate. N-(5'-Phospho-D-1'-ribulosylformimino)-5-amino-1-(5''-phospho-D-ribosyl)-4-imidazolecarboxamide + L-Glutamine <=> D-erythro-1-(Imidazol-4-yl)glycerol 3-phosphate + 1-(5'-Phosphoribosyl)-5-amino-4-imidazolecarboxamide + L-Glutamate (R04558, EC 4.3.2.10). Catalysed by imidazole glycerol-phosphate synthase subunit HisF: LPB140_05195, LPB140_06480; imidazole glycerol-phosphate synthase subunit HisH: LPB140_05185, LPB140_06475.
(6) D-erythro-1-(Imidazol-4-yl)glycerol 3-phosphate => 3-(Imidazol-4-yl)-2-oxopropyl phosphate. D-erythro-1-(Imidazol-4-yl)glycerol 3-phosphate <=> 3-(Imidazol-4-yl)-2-oxopropyl phosphate + H2O (R03457, EC 4.2.1.19). Catalysed by imidazoleglycerol-phosphate dehydratase: LPB140_05180.
(7) 3-(Imidazol-4-yl)-2-oxopropyl phosphate <=> L-Histidinol phosphate. L-Histidinol phosphate + 2-Oxoglutarate <=> 3-(Imidazol-4-yl)-2-oxopropyl phosphate + L-Glutamate (R03243, EC 2.6.1.9). Catalysed by histidinol-phosphate aminotransferase: LPB140_00100.
(8) L-Histidinol phosphate => L-Histidinol. L-Histidinol phosphate + H2O <=> L-Histidinol + Orthophosphate (R03013, EC 3.1.3.15). Catalysed by histidinol-phosphatase: LPB140_02320.
(9) L-Histidinol => L-Histidinal. L-Histidinol + NAD+ <=> L-Histidinal + NADH + H+ (R03012, EC 1.1.1.23). Catalysed by histidinol dehydrogenase: LPB140_06075.
(10) L-Histidinal => L-Histidine. L-Histidinal + H2O + NAD+ <=> L-Histidine + NADH + H+ (R01163, EC 1.1.1.23). Catalysed by histidinol dehydrogenase: LPB140_06075.

Further reactions:
- N-Methylhistamine => Methylimidazole acetaldehyde. N-Methylhistamine + H2O + Oxygen <=> Methylimidazole acetaldehyde + Ammonia + Hydrogen peroxide (R04674, EC 1.4.3.4). Catalysed by monoamine oxidase: LPB140_00935.

Compounds on the reference map, across all species:
L-Glutamate; 2-Oxoglutarate; L-Aspartate; 5-Phospho-alpha-D-ribose 1-diphosphate; L-Histidine; Carnosine; Histamine; N-Formimino-L-glutamate; Urocanate; L-Histidinol; N-Formyl-L-aspartate; N-Formyl-L-glutamate; L-Histidinol phosphate; N(pi)-Methyl-L-histidine; beta-Alanyl-N(pi)-methyl-L-histidine; 3-(Imidazol-4-yl)-2-oxopropyl phosphate; L-Histidinal; 1-(5-Phospho-D-ribosyl)-ATP; Phosphoribosyl-AMP; Imidazole-4-acetate; Imidazol-5-yl-pyruvate; N-Formimino-L-aspartate; 4-Imidazolone-5-propanoate; 1-(5-Phosphoribosyl)imidazole-4-acetate; D-erythro-1-(Imidazol-4-yl)glycerol 3-phosphate; 1-(5'-Phosphoribosyl)-5-amino-4-imidazolecarboxamide; 5-(5-Phospho-D-ribosylaminoformimino)-1-(5-phosphoribosyl)-imidazole-4-carboxamide; N-(5'-Phospho-D-1'-ribulosylformimino)-5-amino-1-(5''-phospho-D-ribosyl)-4-imidazolecarboxamide; N-Methylhistamine; Imidazole-4-acetaldehyde; (1-Ribosylimidazole)-4-acetate; 4-Imidazolone-5-acetate; 4-(beta-Acetylaminoethyl)imidazole; Hydantoin-5-propionate; Imidazole lactate; Ergothioneine; Thiourocanic acid; 4-Oxoglutaramate; Hercynine; Methylimidazole acetaldehyde; Methylimidazoleacetic acid; N-Carbamyl-L-glutamate; Isoglutamine; Formylisoglutamine; Dihydrourocanate; S-(Hercyn-2-yl)-L-cysteine S-oxide; gamma-L-Glutamyl-S-(hercyn-2-yl)-L-cysteine S-oxide

Name of this pathway: Histidine metabolism - Sphingorhabdus lutea
KEGG pathway sphl00340
Class: Metabolism > Amino acid metabolism

Modules complete in this genome:
- Histidine biosynthesis, PRPP => histidine (M00026)

Related pathways:
- Pentose phosphate pathway; Purine metabolism; Alanine, aspartate and glutamate metabolism
